Target: Vstm5
Organism: Mus musculus (translated from human by orthology)
Evidence: text mining, prediction, high-throughput screens or automatic expansion of pathway diagrams; not curated as such by hand
Identifier: Q9D806
Protein name: V-set and transmembrane domain-containing protein 5

Text-mined or predicted regulation:
- Transcription factors without a cited paper, each regulates transcription of Vstm5: Cebpa, Ctcf, Egr1, Foxa1, Gata3, Hnf4a, Mitf, Stat1, Tal1 [PAZAR, DoRothEA confidence D]; Eomes [ReMap, DoRothEA confidence D]